Clusters of the STRING functional association network
Organism: Clostridioides difficile 630
Each line gives the genes, then the name.

bipA, hemN, SteT2, lepA, ychF -> Ribosome binding, and Heme
CAJ68833.1, CAJ69143.1, CAJ69144.1, CAJ69145.1, CAJ70521.1 -> Mixed, incl. POT family, and Mannose-6-phosphate isomerase
CAJ68242.2, CAJ68243.1, CAJ69345.1, CAJ69391.1, LinCd, ribZ -> Major Facilitator Superfamily, and Bacterial regulatory proteins, tetR family
CAJ69131.2, CAJ69134.1, CAJ69135.1, CD630_28250, CAJ69714.1, CAJ69715.1 -> Mixed, incl. NADH:flavin oxidoreductase / NADH oxidase family, and Flavodoxin domain
CAJ67287.1, CAJ67288.1, CAJ67289.1, CAJ67290.1, CAJ67354.1, CAJ67355.1, CAJ67370.1, CAJ67854.1, CAJ67855.1, CAJ68329.1, CAJ68330.1, CAJ68331.1, CAJ68332.1, CAJ68357.1, CAJ68443.1, kdpA, kdpB, kdpC, kdpD, kdpE, CAJ68829.1, CAJ68830.1, CAJ68831.1, CAJ68832.1, CAJ68834.1, CAJ68835.1, CAJ68836.1, CAJ68837.1, CAJ68932.1, CAJ68998.1, CAJ68999.1, CAJ69172.1, CAJ69173.1, CAJ69203.1, CAJ69204.1, CAJ69379.1, CAJ69420.1, CAJ69421.1, CAJ69422.2, WalR, CAJ69459.2, CAJ69460.1, CAJ70099.1, CAJ70100.1, CAJ70162.1, CAJ70163.1, CAJ70164.1, CAJ70491.1, CAJ70492.1, CAJ70493.1, CAJ70494.1, CCA62909.1, CAJ70506.1, CAJ70507.1 -> Phosphorelay signal transduction system, and MacB, ATP-binding domain
CAJ67354.1, CAJ67355.1, CAJ67370.1, CAJ67854.1, CAJ67855.1, CAJ68357.1, CAJ68443.1, kdpA, kdpB, kdpC, kdpD, kdpE, CAJ68932.1, CAJ68998.1, CAJ68999.1, CAJ69172.1, CAJ69173.1, CAJ69203.1, CAJ69204.1, CAJ69379.1, CAJ69459.2, CAJ69460.1, CAJ70099.1, CAJ70100.1, CAJ70162.1, CAJ70163.1, CAJ70164.1, CAJ70506.1, CAJ70507.1 -> Signal transduction histidine kinase, dimerisation/phosphoacceptor domain, and OmpR/PhoB-type DNA-binding domain
CAJ67370.1, CAJ67854.1, CAJ67855.1, CAJ68357.1, CAJ68443.1, CAJ68998.1, CAJ68999.1, CAJ69172.1, CAJ69173.1, CAJ69203.1, CAJ69204.1, CAJ69379.1, CAJ69459.2, CAJ69460.1, CAJ70099.1, CAJ70100.1, CAJ70162.1, CAJ70163.1, CAJ70164.1, CAJ70506.1, CAJ70507.1 -> Signal transduction histidine kinase, dimerisation/phosphoacceptor domain, and OmpR/PhoB-type DNA-binding domain
CAJ67370.1, CAJ67854.1, CAJ67855.1, CAJ68357.1, CAJ68443.1, CAJ68998.1, CAJ68999.1, CAJ69379.1, CAJ70099.1, CAJ70100.1, CAJ70162.1, CAJ70163.1, CAJ70164.1, CAJ70506.1, CAJ70507.1 -> Signal transduction histidine kinase-related protein, C-terminal, and OmpR/PhoB-type DNA-binding domain
CAJ67370.1, CAJ68357.1, CAJ68443.1, CAJ68998.1, CAJ68999.1, CAJ69379.1, CAJ70099.1, CAJ70100.1, CAJ70506.1, CAJ70507.1 -> Signal transduction histidine kinase-related protein, C-terminal, and Signal transduction response regulator, receiver domain
CAJ67370.1, CAJ68443.1, CAJ69379.1, CAJ70506.1, CAJ70507.1 -> PAS domain, and Signal transduction histidine kinase-related protein, C-terminal
CAJ67854.1, CAJ67855.1, CAJ70162.1, CAJ70163.1, CAJ70164.1 -> OmpR/PhoB-type DNA-binding domain, and Signal transduction histidine kinase-related protein, C-terminal
CAJ69172.1, CAJ69173.1, CAJ69203.1, CAJ69204.1, CAJ69459.2, CAJ69460.1 -> HAMP (Histidine kinases, Adenylyl cyclases, Methyl binding proteins, Phosphatases) domain, and Signal transduction response regulator, C-terminal effector
ctsR, mcsA, mcsB, clpC, radA, disA, CAJ66843.1, groS, groL, htpG, clpB, dnaJ, dnaK, grpE, hrcA, lon, clpX, clpP1, tig, clpP2 -> Stress response, and Chaperone
CAJ67354.1, CAJ67355.1, kdpA, kdpB, kdpC, kdpD, kdpE -> Potassium transport, and Domain of unknown function (DUF4118)
groS, groL, htpG, clpB, dnaJ, dnaK, grpE, hrcA, lon, clpX, clpP1, tig, clpP2 -> Stress response, and Protein folding chaperone
CAJ67287.1, CAJ67288.1, CAJ67289.1, CAJ67290.1, CAJ68329.1, CAJ68330.1, CAJ68331.1, CAJ68332.1, CAJ68829.1, CAJ68830.1, CAJ68831.1, CAJ68832.1, CAJ68834.1, CAJ68835.1, CAJ68836.1, CAJ68837.1, CAJ69420.1, CAJ69421.1, CAJ69422.2, WalR, CAJ70491.1, CAJ70492.1, CAJ70493.1, CAJ70494.1, CCA62909.1 -> Mixed, incl. MacB, ATP-binding domain, and FtsX-like permease family
CAJ67287.1, CAJ67288.1, CAJ67289.1, CAJ67290.1, CAJ68329.1, CAJ68330.1, CAJ68331.1, CAJ68332.1, CAJ70491.1, CAJ70492.1, CAJ70493.1, CAJ70494.1, CCA62909.1 -> Mixed, incl. MacB-like periplasmic core domain, and MacB, ATP-binding domain
CAJ67287.1, CAJ67288.1, CAJ67289.1, CAJ67290.1, CAJ68329.1, CAJ68330.1, CAJ68331.1, CAJ68332.1 -> Mixed, incl. MacB-like periplasmic core domain, and MacB, ATP-binding domain
CAJ70491.1, CAJ70492.1, CAJ70493.1, CAJ70494.1, CCA62909.1 -> Mixed, incl. MacB-like periplasmic core domain, and ABC transporter, lipoprotein release, LolD-like
CAJ68829.1, CAJ68830.1, CAJ68831.1, CAJ68832.1, CAJ68834.1, CAJ68835.1, CAJ68836.1, CAJ68837.1 -> Mixed, incl. MacB, ATP-binding domain, and FtsX-like permease family
groS, groL, htpG, dnaJ, dnaK, grpE -> Protein folding chaperone, and Stress response
spaF, spaE, spaG, spaR, spaK, CAJ67314.1, CAJ67315.1, CAJ67475.1, CAJ67476.1, CAJ67477.1, CAJ67478.1, CD630_06470, cdd2, cdd3, cdd4, CAJ67501.1, CAJ67502.1, cprA, cprB, cprC, cprK, cprR -> Quorum sensing, and ABC-2 family transporter protein
spaF, spaE, spaG, spaR, spaK, CAJ67314.1, CAJ67315.1, cdd2, cdd3, cdd4, CAJ67501.1, CAJ67502.1, cprA, cprB, cprC, cprK, cprR -> Quorum sensing, and ABC-2 family transporter protein
spaF, spaE, spaG, spaR, spaK, CAJ67314.1, CAJ67315.1, cprA, cprB, cprC, cprK, cprR -> Quorum sensing
spaF, spaG, cprA, cprB, cprC -> Gallidermin ABC transporter, ATP-binding subunit, and Lantibiotic protection ABC transporter permease subunit, MutG family
cdd2, cdd3, cdd4, CAJ67501.1, CAJ67502.1 -> ABC-2 family transporter protein, and Signal transduction response regulator, C-terminal effector
CAJ67475.1, CAJ67476.1, CAJ67477.1, CAJ67478.1, CD630_06470 -> Mixed, incl. Phosphorelay response regulator activity, and Fic/DOC family
CAJ67138.1, CAJ67139.1, CAJ67140.1, CCA62791.1, CAJ67141.1, CAJ67142.1, CAJ67143.1, CAJ67144.1, CAJ67145.1, CAJ67188.1, CAJ67654.1, CAJ67655.1, CAJ67656.1, CAJ67657.1, CAJ67658.1, CAJ67939.2, CAJ67940.1, CAJ67941.1, CAJ67942.1, CAJ67943.1, CAJ67944.1 -> Mixed, incl. ABC-2 family transporter protein, and ATPase, dynein-related, AAA domain
CAJ67188.1, CAJ67654.1, CAJ67655.1, CAJ67656.1, CAJ67657.1, CAJ67658.1, CAJ67939.2, CAJ67940.1, CAJ67941.1, CAJ67942.1, CAJ67943.1, CAJ67944.1 -> Mixed, incl. ABC-2 family transporter protein, and Signal transduction histidine kinase-related protein, C-terminal
CAJ67188.1, CAJ67654.1, CAJ67655.1, CAJ67656.1, CAJ67657.1, CAJ67658.1 -> Mixed, incl. ABC-2 family transporter protein, and Signal transduction response regulator, C-terminal effector
CAJ67939.2, CAJ67940.1, CAJ67941.1, CAJ67942.1, CAJ67943.1, CAJ67944.1 -> Mixed, incl. ABC-2 family transporter protein, and Signal transduction histidine kinase-related protein, C-terminal
CAJ67138.1, CAJ67139.1, CAJ67140.1, CAJ67141.1, CAJ67142.1 -> ABC-2 family transporter protein, and Signal transduction histidine kinase-related protein, C-terminal
CAJ67157.1, CAJ67158.1, CAJ67159.1, CAJ67160.1, CAJ67161.1, CAJ67182.1, CAJ67183.2, CAJ67184.2, CAJ67185.1, CAJ67186.1, CAJ67312.1, CAJ67313.1, CAJ67444.1, CAJ67445.2, CAJ68392.1, CAJ68393.1, CAJ68394.1, CAJ68395.1, CAJ68396.1, CAJ68397.1, CAJ68398.1, CAJ68404.1, CAJ68405.1, CAJ68746.1, CAJ68747.2, vexP1, vexP2, vexP3, vncR, vncS, CAJ69290.1, CAJ69291.1, CAJ69292.1, CAJ69293.2, CAJ69878.1, CAJ69879.1, GraS, GraR, CAJ69945.1, CAJ69946.1, CAJ69947.1, CAJ69948.1 -> Mixed, incl. ABC3 transporter permease protein domain, and MacB, ATP-binding domain
CAJ67157.1, CAJ67158.1, CAJ67159.1, CAJ67160.1, CAJ67161.1, CAJ67182.1, CAJ67183.2, CAJ67184.2, CAJ67185.1, CAJ67186.1, CAJ67312.1, CAJ67313.1, CAJ67444.1, CAJ67445.2, CAJ68392.1, CAJ68393.1, CAJ68394.1, CAJ68395.1, CAJ68396.1, CAJ68397.1, CAJ68398.1, CAJ68404.1, CAJ68405.1, CAJ69290.1, CAJ69291.1, CAJ69292.1, CAJ69293.2, CAJ69878.1, CAJ69879.1, GraS, GraR, CAJ69945.1, CAJ69946.1, CAJ69947.1, CAJ69948.1 -> Mixed, incl. MacB, ATP-binding domain, and ABC3 transporter permease protein domain
CAJ67182.1, CAJ67183.2, CAJ67184.2, CAJ67185.1, CAJ67186.1, CAJ67312.1, CAJ67313.1, CAJ67444.1, CAJ67445.2, CAJ68392.1, CAJ68393.1, CAJ68394.1, CAJ68395.1, CAJ68396.1, CAJ68397.1, CAJ68398.1, CAJ68404.1, CAJ68405.1, CAJ69290.1, CAJ69291.1, CAJ69292.1, CAJ69293.2, CAJ69878.1, CAJ69879.1, GraS, GraR, CAJ69945.1, CAJ69946.1, CAJ69947.1, CAJ69948.1 -> Mixed, incl. MacB, ATP-binding domain, and ABC transporter permease protein, BceB-type
CAJ67182.1, CAJ67183.2, CAJ67184.2, CAJ67185.1, CAJ67186.1, CAJ68395.1, CAJ68396.1, CAJ68397.1, CAJ68398.1, CAJ68404.1, CAJ68405.1, CAJ69878.1, CAJ69879.1, GraS, GraR, CAJ69945.1, CAJ69946.1, CAJ69947.1, CAJ69948.1 -> Mixed, incl. ABC transporter permease protein, BceB-type, and MacB, ATP-binding domain
CAJ68395.1, CAJ68396.1, CAJ68397.1, CAJ68398.1, CAJ68404.1, CAJ68405.1, CAJ69878.1, CAJ69879.1, GraS, GraR, CAJ69945.1, CAJ69946.1, CAJ69947.1, CAJ69948.1 -> Mixed, incl. ABC transporter permease protein, BceB-type, and MacB, ATP-binding domain
CAJ68395.1, CAJ68396.1, CAJ68397.1, CAJ68398.1, CAJ69945.1, CAJ69946.1, CAJ69947.1, CAJ69948.1 -> Mixed, incl. ABC transporter permease protein, BceB-type, and MacB, ATP-binding domain
CAJ68404.1, CAJ68405.1, CAJ69878.1, CAJ69879.1, GraS, GraR -> ABC transporter permease protein, BceB-type, and MacB, ATP-binding domain
CAJ67182.1, CAJ67183.2, CAJ67184.2, CAJ67185.1, CAJ67186.1 -> Mixed, incl. ABC transporter permease protein, BceB-type, and HTH domain
